GABA shunt II

Organism: Fragaria vesca subsp. Vesca
Source: Fvesca_vescaCyc enzyme list, placed on PMN pathways by enzyme name (computationally predicted pathway/genome database)
The source copy stores no step order; order and directions below are inferred from shared metabolites.

Identifier: PWY-8346
Pathway class: 4-Aminobutanoate Degradation; L-glutamate Degradation
Sub-pathways: 4-aminobutanoate degradation I
Expected taxonomic range: Viridiplantae; Cyanobacteriota

Steps:
1. L-glutamate + H+ => 4-aminobutanoate + CO2 (EC 4.1.1.15; GLUTDECARBOX-RXN)
   enzyme: glutamate decarboxylase A, encoded by FvH4_4g35930, FvH4_5g18010, FvH4_1g30330
[4-aminobutanoate degradation I]
2. 4-aminobutanoate + 2-oxoglutarate => succinate semialdehyde + L-glutamate (EC 2.6.1.19; GABATRANSAM-RXN)
   enzyme: 4-aminobutyrate aminotransferase, encoded by FvH4_6g39530, FvH4_6g39560
3. succinate semialdehyde + H2O + NAD+ => succinate + NADH + 2 H+ (EC 1.2.1.24; SUCCINATE-SEMIALDEHYDE-DEHYDROGENASE-RXN)
   enzyme: succinate semialdehyde dehydrogenase (NAD+), encoded by FvH4_3g14080
4. 2 L-glutamate + 2 oxidized ferredoxin [iron-sulfur] cluster <=> 2-oxoglutarate + L-glutamine + 2 reduced ferredoxin [iron-sulfur] cluster + 2 H+ (EC 1.4.7.1; GLUTAMATE-SYNTHASE-FERREDOXIN-RXN)
   enzyme: glutamate synthase (ferredoxin), encoded by FvH4_6g25460

Genes (7): FvH4_4g35930, FvH4_5g18010, FvH4_1g30330, FvH4_6g39530, FvH4_6g39560, FvH4_3g14080, FvH4_6g25460
